Methylamine degradation in Coraliomargarita akajimensis DSM 45221

Class: One-carbon metabolism. Proteins placed by automatic annotation (unreviewed entries).

Other members. Genes: Caka_2216 (D5EM73)
